One subsystem of EMBL GEMs Pseudomonas taeanensis MS 3, a genome-scale metabolic model of Pseudomonas taeanensis MS 3: 87 reactions and 84 genes.
The model file names no subsystems; reactions are grouped by the subsystem or pathway that their identifiers have in BiGG, VMH, KEGG or MetaCyc, so a group may be only a fragment of its pathway.

1. 3-hydroxycinnamate hydroxylase, EC 1.14.13.127
   3-hydroxycinnamic acid + H+ + Nicotinamide adenine dinucleotide - reduced + O2 → 2,3-dihydroxicinnamic acid + H2O + Nicotinamide adenine dinucleotide  (cytosol)
   Genes: WP_083491698.1

2. 2,3-dihydroxycinnamate 1,2-dioxygenase, EC 1.13.11.16
   2,3-dihydroxicinnamic acid + O2 → H+ + 2-hydroxy-6-ketononatrienedioate  (cytosol)

3. 2-hydroxy-6-ketononotrienedioate hydrolase, EC 3.7.1.14
   H2O + 2-hydroxy-6-ketononatrienedioate → Fumarate + H+ + 2-Oxopent-4-enoate  (cytosol)
   Genes: WP_025164902.1

4. 2-oxopent-4-enoate hydratase, EC 4.2.1.80
   H2O + 2-Oxopent-4-enoate → 4-Hydroxy-2-oxopentanoate  (cytosol)
   Genes: WP_025167835.1 or WP_025167837.1

5. 4-hydroxy-2-oxopentanoate aldolase, EC 4.1.3.39
   4-Hydroxy-2-oxopentanoate → Acetaldehyde + Pyruvate  (cytosol)
   Genes: WP_025164901.1

6. Aldehyde dehydrogenase (acetaldehyde, NAD), EC 1.2.1.5
   Acetaldehyde + H2O + Nicotinamide adenine dinucleotide → Acetate + 2 H+ + Nicotinamide adenine dinucleotide - reduced  (cytosol)
   Genes: WP_022963143.1 or WP_025163443.1 or WP_025164416.1 or WP_025164741.1 or WP_025165678.1 or WP_025166168.1 or WP_025166508.1 or WP_025167228.1 or (WP_022963143.1 and WP_025164416.1)

7. Aldehyde dehydrogenase (acetaldehyde, NADP), EC 1.2.1.5
   Acetaldehyde + H2O + Nicotinamide adenine dinucleotide phosphate → Acetate + 2 H+ + Nicotinamide adenine dinucleotide phosphate - reduced  (cytosol)
   Genes: WP_025165993.1

8. Methylisocitrate lyase, EC 4.1.3.30
   Methylisocitrate ⇌ Pyruvate + Succinate  (cytosol)
   Genes: WP_025164334.1 or WP_025165167.1 or WP_025165806.1

9. 3-oxoacid CoA-transferase (Succinyl-CoA: 3-methylbutanoate)
   Succinyl-CoA + 3-Methylbutanoic acid ⇌ Succinate + Isovaleryl-CoA  (cytosol)
   Genes: WP_025163954.1

10. 4-methyl-2-oxopentaoate dehydrogenase (ferredoxin)
   4-Methyl-2-oxopentanoate + Coenzyme A + Ferredoxin (oxidized form 4:2) ⇌ CO2 + H+ + Isovaleryl-CoA + Ferredoxin (reduced form 4:2)  (cytosol)

11. 3-methyl-2-oxopentanoate dehydrogenase (ferredoxin)
   (S)-3-Methyl-2-oxopentanoate + Coenzyme A + Ferredoxin (oxidized form 4:2) ⇌ CO2 + H+ + 2-Methylbutanoyl-CoA + Ferredoxin (reduced form 4:2)  (cytosol)

12. 3-(3-hydroxy-phenyl)propionate hydroxylase, EC 1.14.13.127
   3-(3-hydroxy-phenyl)propionate + H+ + Nicotinamide adenine dinucleotide - reduced + O2 → 3-(2,3-Dihydroxyphenyl)propanoate + H2O + Nicotinamide adenine dinucleotide  (cytosol)
   Genes: WP_083491698.1

13. 2,3-dihydroxypheylpropionate 1,2-dioxygenase, EC 1.13.11.16
   3-(2,3-Dihydroxyphenyl)propanoate + O2 → H+ + 2-Hydroxy-6-oxonona-2,4-diene-1,9-dioate  (cytosol)

14. 2-hydroxy-6-ketonona-2,4-dienedioic acid hydrolase, EC 3.7.1.14
   H2O + 2-Hydroxy-6-oxonona-2,4-diene-1,9-dioate → H+ + 2-Oxopent-4-enoate + Succinate  (cytosol)
   Genes: WP_025164902.1

15. 5-dehydro-D-gluconate reductase, EC 1.1.1.69
   5-Dehydro-D-gluconate + H+ + Nicotinamide adenine dinucleotide phosphate - reduced ⇌ D-Gluconate + Nicotinamide adenine dinucleotide phosphate  (cytosol)
   Genes: WP_025165273.1

16. Gluconokinase, EC 2.7.1.12
   ATP + D-Gluconate → 6-Phospho-D-gluconate + ADP + H+  (cytosol)
   Genes: WP_043301925.1

17. Arabinose-5-phosphate isomerase, EC 5.3.1.13
   D-Ribulose 5-phosphate ⇌ D-Arabinose 5-phosphate  (cytosol)
   Genes: WP_025166881.1

18. Alpha-amylase (periplasm)
   1,4-alpha-D-glucan → Maltohexaose  (periplasm)

19. N-acetylmuramate 6-phosphate hydrolase, EC 4.2.1.126
   N-acetylmuramate 6-phosphate + H2O → N-Acetyl-D-glucosamine 6-phosphate + D-Lactate  (cytosol)

20. N-acetylmannosamine 6-phosphate epimerase, EC 5.1.3.9
   N-Acetyl-D-mannosamine 6-phosphate ⇌ N-Acetyl-D-glucosamine 6-phosphate  (cytosol)

21. Alcohol dehydrogenase (methanol), EC 1.1.1.244
   Methanol + Nicotinamide adenine dinucleotide ⇌ Formaldehyde + H+ + Nicotinamide adenine dinucleotide - reduced  (cytosol)
   Genes: WP_025167775.1

22. Alcohol dehydrogenase (glycerol), EC 1.1.1.72
   D-Glyceraldehyde + H+ + Nicotinamide adenine dinucleotide - reduced ⇌ Glycerol + Nicotinamide adenine dinucleotide  (cytosol)
   Genes: WP_025164737.1 or WP_025165191.1 or WP_025165226.1

23. Glycerol kinase, EC 2.7.1.30
   ATP + Glycerol → ADP + Glycerol 3-phosphate + H+  (cytosol)
   Genes: WP_025165961.1

24. Glycerol-3-phosphate dehydrogenase (NADP), EC 1.1.1.94
   Glycerol 3-phosphate + Nicotinamide adenine dinucleotide phosphate ⇌ Dihydroxyacetone phosphate + H+ + Nicotinamide adenine dinucleotide phosphate - reduced  (cytosol)
   Genes: WP_025166234.1

25. Alcohol dehydrogenase (butanol), EC 1.1.1, 1.1.1.-
   Nicotinamide adenine dinucleotide + Butanol ⇌ Butanal + H+ + Nicotinamide adenine dinucleotide - reduced  (cytosol)
   Genes: WP_025164737.1 or WP_025167775.1

26. Aldehyde dehydrogenase (butanal, NAD)
   Butanal + H2O + Nicotinamide adenine dinucleotide → Butyrate (n-C4:0) + 2 H+ + Nicotinamide adenine dinucleotide - reduced  (cytosol)
   Genes: WP_022963143.1 or WP_025164416.1

27. N-acetyl-D-mannosamine kinase, EC 2.7.1.60
   N-Acetyl-D-mannosamine + ATP → N-Acetyl-D-mannosamine 6-phosphate + ADP + H+  (cytosol)

28. L-fucose isomerase, EC 5.3.1.3
   D Arabinose ⇌ D-Ribulose  (cytosol)
   Genes: WP_025165236.1

29. L-arabinose isomerase, EC 5.3.1.4
   L-Arabinose ⇌ L-Ribulose  (cytosol)

30. L-ribulokinase (L-ribulose), EC 2.7.1.16
   ATP + L-Ribulose → ADP + H+ + L-Ribulose 5-phosphate  (cytosol)

31. L-ribulose-phosphate 4-epimerase, EC 5.1.3.4
   L-Ribulose 5-phosphate ⇌ D-Xylulose 5-phosphate  (cytosol)
   Genes: WP_029866417.1

32. 3,5-cyclic-nucleotide phosphodiesterase
   H2O + Cyclic diguanosine monophosphate → H+ + 5-Phosphoguanylyl(3->5)guanosine  (cytosol)
   Genes: WP_025163288.1 or WP_025163776.1 or WP_025164952.1 or WP_025165853.1 or WP_025166133.1 or WP_025166446.1 or WP_025166448.1 or WP_025166571.1 or WP_025167639.1 or WP_051394266.1

33. D(-)-tartrate dehydratase, EC 4.2.1.81
   D-tartrate → H2O + Oxaloacetate  (cytosol)
   Genes: WP_025165838.1

34. 2-methylcitrate synthase, EC 2.3.3.5
   H2O + Oxaloacetate + Propanoyl-CoA → 2-Methylcitrate + Coenzyme A + H+  (cytosol)
   Genes: WP_025165805.1

35. 2-methylcitrate dehydratase, EC 4.2.1.79
   2-Methylcitrate → Cis-2-Methylaconitate + H2O  (cytosol)
   Genes: WP_025165802.1

36. 2-methylisocitrate dehydratase, EC 4.2.1.99
   Cis-2-Methylaconitate + H2O ⇌ Methylisocitrate  (cytosol)
   Genes: WP_025165804.1

37. Fructose-1-phosphate kinase, EC 2.7.1.56
   ATP + D-Fructose 1-phosphate → ADP + D-Fructose 1,6-bisphosphate + H+  (cytosol)
   Genes: WP_025166947.1

38. Glucarate dehydratase, EC 4.2.1.40
   D-Glucarate → 5-Dehydro-4-deoxy-D-glucarate + H2O  (cytosol)

39. 5-dehydro-4-deoxyglucarate aldolase, EC 4.1.2.20
   5-Dehydro-4-deoxy-D-glucarate → 2-Hydroxy-3-oxopropanoate + Pyruvate  (cytosol)
   Genes: WP_025166693.1

40. Hydroxypyruvate isomerase, EC 5.3.1.22
   Hydroxypyruvate ⇌ 2-Hydroxy-3-oxopropanoate  (cytosol)
   Genes: WP_025165288.1 or WP_025165628.1

41. Tartronate semialdehyde reductase, EC 1.1.1.60
   2-Hydroxy-3-oxopropanoate + H+ + Nicotinamide adenine dinucleotide - reduced ⇌ (R)-Glycerate + Nicotinamide adenine dinucleotide  (cytosol)
   Genes: WP_025165287.1 or WP_025165629.1 or WP_025166042.1

42. Glucuronate isomerase (D-glucuronate), EC 5.3.1.12
   D-Glucuronate ⇌ D-Fructuronate  (cytosol)

43. Mannonate oxidoreductase, EC 1.1.1.57
   D-Mannonate + Nicotinamide adenine dinucleotide ⇌ D-Fructuronate + H+ + Nicotinamide adenine dinucleotide - reduced  (cytosol)
   Genes: WP_025163660.1

44. Hydroxypyruvate reductase (NADH), EC 1.1.1.81
   H+ + Hydroxypyruvate + Nicotinamide adenine dinucleotide - reduced → (R)-Glycerate + Nicotinamide adenine dinucleotide  (cytosol)
   Genes: WP_025166034.1 or WP_025166718.1 or WP_025167217.1 or WP_025167249.1

45. Hydroxypyruvate reductase (NADPH), EC 1.1.1.81
   H+ + Hydroxypyruvate + Nicotinamide adenine dinucleotide phosphate - reduced → (R)-Glycerate + Nicotinamide adenine dinucleotide phosphate  (cytosol)
   Genes: WP_025166034.1 or WP_025167249.1

46. Lactaldehyde dehydrogenase, EC 1.2.1.22
   H2O + L-Lactaldehyde + Nicotinamide adenine dinucleotide → 2 H+ + L-Lactate + Nicotinamide adenine dinucleotide - reduced  (cytosol)
   Genes: WP_022963143.1 or WP_025164416.1 or WP_025164741.1 or WP_025165226.1

47. Lacaldehyde reductase (S-propane-1,2-diol forming), EC 1.1.1.77
   H+ + L-Lactaldehyde + Nicotinamide adenine dinucleotide - reduced ⇌ (S)-Propane-1,2-diol + Nicotinamide adenine dinucleotide  (cytosol)
   Genes: WP_022963143.1 or WP_025164075.1

48. Maltodextrin phosphorylase (maltoheptaose), EC 2.4.1.1
   Maltoheptaose + Phosphate ⇌ D-Glucose 1-phosphate + Maltohexaose  (cytosol)

49. Maltodextrin phosphorylase (maltopentaose), EC 2.4.1.1
   Maltopentaose + Phosphate ⇌ D-Glucose 1-phosphate + Maltotetraose  (cytosol)

50. Maltodextrin phosphorylase (maltohexaose), EC 2.4.1.1
   Maltohexaose + Phosphate ⇌ D-Glucose 1-phosphate + Maltopentaose  (cytosol)

51. Maltodextrin glucosidase (maltopentaose), EC 3.2.1.74
   H2O + Maltopentaose → D-Glucose + Maltotetraose  (cytosol)

52. Maltodextrin glucosidase (maltotetraose)
   H2O + Maltotetraose → D-Glucose + Maltotriose  (cytosol)

53. Maltodextrin glucosidase (maltotriose), EC 3.2.1.20
   H2O + Maltotriose → D-Glucose + Maltose  (cytosol)

54. D-mannonate hydrolyase, EC 4.2.1.8
   D-Mannonate → 2-Dehydro-3-deoxy-D-gluconate + H2O  (cytosol)

55. 2-dehydro-3-deoxygluconokinase, EC 2.7.1.45
   2-Dehydro-3-deoxy-D-gluconate + ATP → 2-Dehydro-3-deoxy-D-gluconate 6-phosphate + ADP + H+  (cytosol)

56. Ring 1,2-phenylacetyl-CoA epoxidase (NADPH)
   H+ + Nicotinamide adenine dinucleotide phosphate - reduced + O2 + Phenylacetyl-CoA → H2O + Nicotinamide adenine dinucleotide phosphate + Ring 1,2-epoxyphenylacetyl-CoA  (cytosol)

57. Ring 1,2-epoxyphenylacetyl-CoA isomerase (oxepin-CoA forming)
   Ring 1,2-epoxyphenylacetyl-CoA ⇌ 2-oxepin-2(3H)-ylideneacetyl-CoA  (cytosol)
   Genes: WP_025166937.1

58. Oxepin-CoA hydrolase/ 3-oxo-5,6-dehydrosuberyl-CoA semialdehyde dehydrogenase (NADP+)
   2-oxepin-2(3H)-ylideneacetyl-CoA + 2 H2O + Nicotinamide adenine dinucleotide phosphate → 3-oxo-5,6-dehydrosuberyl-CoA + 2 H+ + Nicotinamide adenine dinucleotide phosphate - reduced  (cytosol)
   Genes: WP_025167634.1

59. 3-oxo-5,6-dehydrosuberyl-CoA thiolase, EC 2.3.1.223
   3-oxo-5,6-dehydrosuberyl-CoA + Coenzyme A → 2,3-dehydroadipyl-CoA + Acetyl-CoA  (cytosol)

60. 2,3-dehydroadipyl-CoA hydratase, EC 4.2.1.17
   2,3-dehydroadipyl-CoA + H2O ⇌ (3S)-3-Hydroxyadipyl-CoA  (cytosol)
   Genes: WP_025166092.1 or WP_025167546.1

61. 3-hydroxyadipyl-CoA dehydrogenase (NAD+), EC 1.1.1.35
   (3S)-3-Hydroxyadipyl-CoA + Nicotinamide adenine dinucleotide ⇌ H+ + Nicotinamide adenine dinucleotide - reduced + 3-Oxoadipyl-CoA  (cytosol)
   Genes: WP_025163294.1

62. Phosphoglycolate phosphatase, EC 3.1.3.18
   2-Phosphoglycolate + H2O → Glycolate + Phosphate  (cytosol)
   Genes: WP_025163671.1 or WP_029866019.1

63. Glycolate oxidase
   Glycolate + Ubiquinone-8 → Glyoxylate + Ubiquinol-8  (cytosol)
   Genes: (WP_025163869.1 and WP_025163870.1) or (WP_025163869.1 and WP_025163870.1 and WP_025163871.1)

64. Glycolate oxidase
   Glycolate + Menaquinone 8 → Glyoxylate + Menaquinol 8  (cytosol)
   Genes: (WP_025163869.1 and WP_025163870.1) or (WP_025163869.1 and WP_025163870.1 and WP_025163871.1)

65. Glycolate oxidase
   2-Demethylmenaquinone 8 + Glycolate → 2-Demethylmenaquinol 8 + Glyoxylate  (cytosol)
   Genes: (WP_025163869.1 and WP_025163870.1) or (WP_025163869.1 and WP_025163870.1 and WP_025163871.1)

66. Phosphomannomutase, EC 5.4.2.8
   D-Mannose 1-phosphate ⇌ D-Mannose 6-phosphate  (cytosol)
   Genes: WP_025163896.1

67. Mannose-6-phosphate isomerase, EC 5.3.1.8
   D-Mannose 6-phosphate ⇌ D-Fructose 6-phosphate  (cytosol)

68. D-fructose 6-phosphate phosphatase
   D-Fructose 6-phosphate + H2O → D-Fructose + Phosphate  (cytosol)

69. Hexokinase (D-fructose:ATP), EC 2.7.1.4
   ATP + D-Fructose → ADP + D-Fructose 6-phosphate + H+  (cytosol)
   Genes: WP_025163658.1 or WP_025166951.1

70. Sorbitol-6-phosphate dehydrogenase, EC 1.1.1.140
   Nicotinamide adenine dinucleotide + D-Sorbitol 6-phosphate ⇌ D-Fructose 6-phosphate + H+ + Nicotinamide adenine dinucleotide - reduced  (cytosol)
   Genes: WP_025164178.1 or WP_025166031.1

71. Mannose 6-phosphate phosphatase
   H2O + D-Mannose 6-phosphate → D-Mannose + Phosphate  (cytosol)
   Genes: WP_025166498.1

72. Hexokinase (D-mannose:ATP), EC 2.7.1.7
   ATP + D-Mannose → ADP + H+ + D-Mannose 6-phosphate  (cytosol)

73. Ribokinase, EC 2.7.1.15
   ATP + D-Ribose → ADP + H+ + Alpha-D-Ribose 5-phosphate  (cytosol)

74. Trehalose-phosphatase, EC 3.1.3.12
   H2O + Alpha,alpha'-Trehalose 6-phosphate → Phosphate + Trehalose  (cytosol)
   Genes: WP_025166705.1

75. Alpha,alpha-trehalase, EC 3.2.1.28
   H2O + Trehalose → 2 D-Glucose  (cytosol)

76. UDPglucose 4-epimerase, EC 5.1.3.2
   UDPglucose ⇌ UDPgalactose  (cytosol)
   Genes: WP_025164602.1 or WP_025165427.1 or WP_025165609.1 or WP_025167690.1

77. Xylose isomerase, EC 5.3.1.5
   D-Xylose ⇌ D-Xylulose  (cytosol)

78. Xylulokinase, EC 2.7.1.17
   ATP + D-Xylulose → ADP + H+ + D-Xylulose 5-phosphate  (cytosol)
   Genes: WP_025163659.1

79. Acetate-CoA ligase (ADP-forming), EC 6.2.1.13
   ATP + Coenzyme A + Propionate (n-C3:0) → ADP + Phosphate + Propanoyl-CoA  (cytosol)
   Genes: WP_025166186.1

80. Phosphate acetyltransferase, EC 2.3.1.8
   Phosphate + Propanoyl-CoA → Coenzyme A + Propanoyl phosphate  (cytosol)

81. Propionate kinase, EC 2.7.2.15
   ADP + Propanoyl phosphate ⇌ ATP + Propionate (n-C3:0)  (cytosol)
   Genes: WP_025166705.1

82. Formyl-CoA Transferase, EC 2.8.3.16
   Formyl-CoA + Oxalate ⇌ Formate + Oxalyl-CoA  (cytosol)
   Genes: WP_025163584.1 or WP_025165112.1

83. Oxalyl-CoA decarboxylase, EC 4.1.1.8
   H+ + Oxalyl-CoA → CO2 + Formyl-CoA  (cytosol)

84. Gamma-glutamyl-gamma aminobutyric acid dehydrogenase, EC 1.2.1.-
   Gamma-glutamyl-gamma-butyraldehyde + H2O + Nicotinamide adenine dinucleotide phosphate ⇌ Gamma-glutamyl-gamma aminobutyric acid + 2 H+ + Nicotinamide adenine dinucleotide phosphate - reduced  (cytosol)
   Genes: WP_025164741.1

85. Gamma-glutamyl-gamma-aminobutyric acid hydrolase, EC 3.5.1.94
   Gamma-glutamyl-gamma aminobutyric acid + H2O → 4-Aminobutanoate + L-Glutamate  (cytosol)
   Genes: WP_025163539.1

86. Gamma glutamyl putrescine synthase, EC 6.3.1.11
   ATP + L-Glutamate + Putrescine → ADP + Gamma-glutamyl-putrescine + H+ + Phosphate  (cytosol)
   Genes: WP_025163540.1

87. Gamma glutamyl putrescine oxidase
   Gamma-glutamyl-putrescine + H2O + O2 → Gamma-glutamyl-gamma-butyraldehyde + Hydrogen peroxide + Ammonium  (cytosol)
   Genes: WP_025167771.1

Subsystem: Alternate Carbon Metabolism